MapMan bin: RNA processing > pre-RNA splicing > U2-type-intron-specific major spliceosome > U5 small nuclear ribonucleoprotein particle (snRNP) > protein factor (PRPF8/SUS2)
Species: Zea mays
Database: MapMan bin assignment (MapMan store resource 537)
Identifier: 16.1.1.4.4
Parent bin: RNA processing > pre-RNA splicing > U2-type-intron-specific major spliceosome > U5 small nuclear ribonucleoprotein particle (snRNP)

Genes assigned to this bin (2):
- LOC103629533 (pre-mRNA-processing-splicing factor 8A)
- LOC103638016 (pre-mRNA-processing-splicing factor 8A)
